One subsystem of EMBL GEMs Rhizobium rubi NBRC 13261, a genome-scale metabolic model of Rhizobium rubi NBRC 13261: 16 reactions and 11 genes.
The model file names no subsystems; reactions are grouped by the subsystem or pathway that their identifiers have in BiGG, VMH, KEGG or MetaCyc, so a group may be only a fragment of its pathway.

- L-Lysine + O2 → CO2 + H+ + H2O + 5-Aminopentanamide in the cytosol. Lysine oxygenase (EC 1.13.12.2), encoded by WP_045231697.1.
- H2O + 5-Aminopentanamide → 5-Aminopentanoate + Ammonia in the cytosol. APENTAMAH (EC 3.5.1.30), no gene assigned.
- 2-Oxoglutarate + 5-Aminopentanoate ⇌ L-Glutamate + 5-Oxopentanoate in the cytosol. 5-aminopentanoate:2-oxoglutarate aminotransferase (EC 2.6.1.48), no gene assigned.
- L-Glutamate + 2 Oxoadipate ⇌ 2-Oxoglutarate + L 2 Aminoadipate in the cytosol. 2 aminoadipate transaminase (EC 2.6.1.39), no gene assigned.
- 2-Oxoglutarate + D-Lysine ⇌ D-Glutamate + 6-Amino-2-oxohexanoate in the cytosol. D Lysine2 oxoglutarate aminotransferase, no gene assigned.
- 6-Amino-2-oxohexanoate ⇌ H2O + Delta1-Piperideine-2-carboxylate in the cytosol. PPD2CSPp spontaneous cyclization reaction, no gene assigned.
- H+ + Nicotinamide adenine dinucleotide phosphate - reduced + Delta1-Piperideine-2-carboxylate → Nicotinamide adenine dinucleotide phosphate + L-Pipecolate in the cytosol. L PipecolateNADP 2 oxidoreductase (EC 1.5.1.21), encoded by WP_045230108.1.
- O2 + L-Pipecolate → H+ + Hydrogen peroxide + 2,3,4,5-Tetrahydropyridine-2-carboxylate in the cytosol. L Pipecolateoxygen 1 6 oxidoreductase (EC 1.5.3.7), encoded by WP_045230803.1.
- H+ + H2O + 2,3,4,5-Tetrahydropyridine-2-carboxylate ⇌ L 2 Aminoadipate 6 semialdehyde in the cytosol. AAPSAS (EC 1.2.1.31, 1.4.1.18), no gene assigned.
- H2O + Nicotinamide adenine dinucleotide + L 2 Aminoadipate 6 semialdehyde → 2 H+ + Nicotinamide adenine dinucleotide - reduced + L 2 Aminoadipate in the cytosol. L-aminoadipate-semialdehyde dehydrogenase (NADH) (EC 1.2.1.31), encoded by WP_045228287.1.
- H2O + Nicotinamide adenine dinucleotide + 5-Oxopentanoate → 2 H+ + Nicotinamide adenine dinucleotide - reduced + Glutarate in the cytosol. Glutarate-semialdehyde:NAD+ oxidoreductase (EC 1.2.1.20), encoded by WP_045228798.1 or WP_045229544.1 or WP_045230211.1.
- ATP + Coenzyme A + Glutarate → ADP + Phosphate + Glutaryl-CoA in the cytosol. Glutaryl-CoA synthetase (EC 6.2.1.6), encoded by WP_045230852.1.
- Flavin adenine dinucleotide oxidized + H+ + Glutaryl-CoA → Crotonoyl-CoA + CO2 + Flavin adenine dinucleotide reduced in the cytosol. Glutaryl-CoA dehydrogenase (citosol) (EC 1.3.99.7), encoded by WP_045228256.1.
- L-Lysine ⇌ D-Lysine in the cytosol. Lysine racemase (EC 5.1.1.9), no gene assigned.
- H+ + 2 Oxoadipate + Lipoamide → CO2 + S-Glutaryldihydrolipoamide in the cytosol. 2 Oxoadipatelipoamde 2 oxidoreductase decarboxylating and acceptor succinylating (EC 1.2.4.2), encoded by WP_045230850.1.
- Coenzyme A + S-Glutaryldihydrolipoamide → Dihydrolipoamide + Glutaryl-CoA in the cytosol. Glutaryl CoAdihydrolipoamide S succinyltransferase (EC 2.3.1.61), encoded by WP_045230851.1.

Subsystem: Lysine metabolism